L-histidine biosynthesis in Nilaparvata lugens

Class: Amino-acid biosynthesis. Proteins placed by automatic annotation (unreviewed entries).

Sub-pathway: L-histidine from 5-phospho-alpha-D-ribose 1-diphosphate
Step 1 of 9: ATP phosphoribosyltransferase (EC 2.4.2.17). Genes: A0A1S6KZE1
  1-(5-phospho-beta-D-ribosyl)-ATP + diphosphate = 5-phospho-alpha-D-ribose 1-diphosphate + ATP [RHEA:18473]
Step 8 of 9: histidinol-phosphatase (EC 3.1.3.15). Genes: A0A1S6KZJ6
  L-histidinol phosphate + H2O = L-histidinol + phosphate [RHEA:14465]
